One subsystem of KBase model GCF_000010085.1, a genome-scale metabolic model of Sodalis glossinidius str. 'morsitans': 3 reactions and 1 gene.
The model file names no subsystems; reactions are grouped by the subsystem or pathway that their identifiers have in BiGG, VMH, KEGG or MetaCyc, so a group may be only a fragment of its pathway.

reaction | equation | compartment | EC | gene rule | PMID
L-Isoleucine:2-oxoglutarate aminotransferase | 2-Oxoglutarate + L-Isoleucine <-> L-Glutamate + 3MOP | cytosol | 2.6.1.42 | SGP1_RS21730 | -
L-Valine:2-oxoglutarate aminotransferase | 2-Oxoglutarate + L-Valine <-> L-Glutamate + 3-Methyl-2-oxobutanoate | cytosol | 2.6.1.42, 2.6.1.6 | SGP1_RS21730 | -
L-Leucine:2-oxoglutarate aminotransferase | 2-Oxoglutarate + L-Leucine <-> L-Glutamate + 4MOP | cytosol | 2.6.1.42, 2.6.1.6, 2.6.1.67 | SGP1_RS21730 | -

Subsystem: Valine, leucine and isoleucine degradation